Pentose phosphate pathway in Marininema halotolerans DSM 45789
Subsystem of EMBL GEMs Marininema halotolerans DSM 45789, a genome-scale metabolic model of Marininema halotolerans DSM 45789. It holds 11 reactions and 9 genes.
The model file names no subsystems; reactions are grouped by the subsystem or pathway that their identifiers have in BiGG, VMH, KEGG or MetaCyc, so a group may be only a fragment of its pathway.

1. Glucose 6-phosphate dehydrogenase (G6PDH2r), EC 1.1.1.49
   D-Glucose 6-phosphate + NADP+ <=> 6-phospho-D-glucono-1,5-lactone + H+ + NADPH  (cytosol)
   Genes: WP_091836651.1

2. 6-phosphogluconolactonase (PGL), EC 3.1.1.31
   6-phospho-D-glucono-1,5-lactone + H2O => 6-Phospho-D-gluconate + H+  (cytosol)

3. Phosphogluconate dehydrogenase (GND), EC 1.1.1.44
   6-Phospho-D-gluconate + NADP+ => CO2 + NADPH + D-Ribulose 5-phosphate  (cytosol)
   Genes: WP_091832561.1 or WP_091838945.1

4. Ribulose 5-phosphate 3-epimerase (RPE), EC 5.1.3.1
   D-Ribulose 5-phosphate <=> D-Xylulose 5-phosphate  (cytosol)
   Genes: WP_091834785.1

5. Transketolase (TKT1), EC 2.2.1.1
   Alpha-D-Ribose 5-phosphate + D-Xylulose 5-phosphate <=> Glyceraldehyde 3-phosphate + Sedoheptulose 7-phosphate  (cytosol)
   Genes: WP_091836688.1

6. Transaldolase (TALA), EC 2.2.1.2
   Glyceraldehyde 3-phosphate + Sedoheptulose 7-phosphate <=> D-Erythrose 4-phosphate + D-Fructose 6-phosphate  (cytosol)
   Genes: WP_091832905.1

7. Transketolase (TKT2), EC 2.2.1.1
   D-Erythrose 4-phosphate + D-Xylulose 5-phosphate <=> D-Fructose 6-phosphate + Glyceraldehyde 3-phosphate  (cytosol)
   Genes: WP_091836688.1

8. Phosphofructokinase (s7p) (PFK_3), EC 2.7.1.11
   ATP + Sedoheptulose 7-phosphate => ADP + H+ + Sedoheptulose 1,7-bisphosphate  (cytosol)

9. Sedoheptulose-bisphosphatase (SBP), EC 3.1.3.37
   H2O + Sedoheptulose 1,7-bisphosphate => Phosphate + Sedoheptulose 7-phosphate  (cytosol)
   Genes: WP_091832898.1

10. Ribose-5-phosphate isomerase (RPI), EC 5.3.1.6
   Alpha-D-Ribose 5-phosphate <=> D-Ribulose 5-phosphate  (cytosol)
   Genes: WP_091832847.1

11. Glucose 6 phosphate isomerase (G6PI), EC 5.3.1.9
   D-Glucose 6-phosphate <=> Beta D glucose 6 phosphate  (cytosol)
   Genes: WP_091834728.1